A KEGG organism pathway
Organism: Mycolicibacterium aurum (Prokaryotes > Bacteria > Actinomycetota > Mycolicibacterium)
Genes are placed on KEGG's reference pathway by orthology. The organism may not use every step.

## Reactions
Trinitrotoluene => 4-Hydroxylamino-2,6-dinitrotoluene. Trinitrotoluene + 2 NADPH + 2 H+ <=> 4-Hydroxylamino-2,6-dinitrotoluene + 2 NADP+ + H2O (R08014, EC 1.-.-.-). Catalysed by N-ethylmaleimide reductase: nemA (NCTC10437_04794).
2,4-Diamino-6-nitrotoluene => 4-Acetamido-2-amino-6-nitrotoluene. 2,4-Diamino-6-nitrotoluene + Acetyl-CoA <=> 4-Acetamido-2-amino-6-nitrotoluene + CoA (R08036, EC 2.3.1.5). Catalysed by arylamine N-acetyltransferase: nat (NCTC10437_00240).
Trinitrotoluene => 4-Hydroxylamino-2,6-dinitrotoluene. Trinitrotoluene + 2 NADH + 2 H+ <=> 4-Hydroxylamino-2,6-dinitrotoluene + 2 NAD+ + H2O (R08017, EC 1.-.-.-). Catalysed by N-ethylmaleimide reductase: nemA.
Trinitrotoluene => 2-Hydroxylamino-4,6-dinitrotoluene. Trinitrotoluene + 2 NADH + 2 H+ <=> 2-Hydroxylamino-4,6-dinitrotoluene + 2 NAD+ + H2O (R08042, EC 1.-.-.-). Catalysed by N-ethylmaleimide reductase: nemA.

The pathway described above: Nitrotoluene degradation - Mycolicibacterium aurum
KEGG pathway mauu00633
Class: Metabolism > Xenobiotics biodegradation and metabolism
